# Migut.K00336 targets

Organism: Mimulus guttatus
Source: PlantRegMap
Method: promoter motif matches that lie in conserved elements or pass the FunTFBS conservation filter

Targets with a functional binding site (FunTFBS) (14):
Migut.J00265, Migut.I00805, Migut.J00800, Migut.K00174, Migut.K00262, Migut.N00795, Migut.J00266, Migut.A00126, Migut.D00878, Migut.N01086, Migut.H01516, Migut.B00588, Migut.F01731, Migut.D01882

Targets with a motif in a conserved element (162):
Migut.A00095, Migut.A00197, Migut.A00456, Migut.A00484, Migut.A00485, Migut.A00501, Migut.A00502, Migut.A01060, Migut.A01221, Migut.A01228, Migut.A01237, Migut.B00079, Migut.B00175, Migut.B00228, Migut.B00347, Migut.B00405, Migut.B00521, Migut.B00730, Migut.B01075, Migut.B01265, Migut.B01270, Migut.B01390, Migut.B01597, Migut.B01797, Migut.B01905,
Migut.C00087, Migut.C00420, Migut.C00542, Migut.C00685, Migut.C00757, Migut.C00759, Migut.C00777, Migut.C00814, Migut.C00840, Migut.C01357, Migut.C01358, Migut.C01385, Migut.D00127, Migut.D00248, Migut.D00321, Migut.D00641, Migut.D00795, Migut.D01017, Migut.D01391, Migut.D02040, Migut.D02080, Migut.D02242, Migut.D02455, Migut.D02489, Migut.D02490,
Migut.E00003, Migut.E00178, Migut.E00361, Migut.E01192, Migut.E01330, Migut.F00272, Migut.F00334, Migut.F00375, Migut.F00407, Migut.F00454, Migut.F00658, Migut.F00728, Migut.F00779, Migut.F00969, Migut.F01056, Migut.F01240, Migut.F01274, Migut.G00131, Migut.G00194, Migut.G00402, Migut.G00476, Migut.G00572, Migut.G00812, Migut.H00112, Migut.H00286,
Migut.H00363, Migut.H00370, Migut.H00457, Migut.H00506, Migut.H00576, Migut.H00620, Migut.H00628, Migut.H00629, Migut.H00722, Migut.H00982, Migut.H01083, Migut.H01088, Migut.H01574, Migut.H01834, Migut.H01858, Migut.H01922, Migut.H02086, Migut.H02195, Migut.H02479, Migut.I00079, Migut.I00121, Migut.I00553, Migut.I00738, Migut.I00937, Migut.I00942,
Migut.I00959, Migut.I00983, Migut.J00260, Migut.J00263, Migut.J00334, Migut.J00376, Migut.J00430, Migut.J00536, Migut.J00695, Migut.J00948, Migut.J00974, Migut.J01101, Migut.J01472, Migut.J01621, Migut.J01698, Migut.J01845, Migut.J01865, Migut.K00053, Migut.K00057, Migut.K00361, Migut.K00608, Migut.K00817, Migut.K01185, Migut.K01200, Migut.K01322,
Migut.K01424, Migut.L01015, Migut.L01185, Migut.L01382, Migut.L01545, Migut.L01616, Migut.L01622, Migut.L01625, Migut.L01743, Migut.L01916, Migut.L02028, Migut.M00023, Migut.M00088, Migut.M00089, Migut.M00149, Migut.M00192, Migut.M00246, Migut.M00503, Migut.M00533, Migut.M00759, Migut.M00975, Migut.M01116, Migut.M01150, Migut.M01181, Migut.M01375,
Migut.M01726, Migut.M01763, Migut.M01902, Migut.N00129, Migut.N00152, Migut.N00517, Migut.N00636, Migut.N00654, Migut.N01276, Migut.N01464, Migut.N01646, Migut.N02453
